DNA replication in Clostridium cylindrosporum DSM 605

Class: Genetic information processing. Proteins placed by automatic annotation (unreviewed entries).

Member: ribonucleoside-diphosphate reductase (EC 1.17.4.1). Genes: nrdB (CLCY_6c00480, A0A0J8DBF3), nrdA (CLCY_6c00490, A0A0J8DG70)
  a 2'-deoxyribonucleoside 5'-diphosphate + [thioredoxin]-disulfide + H2O = a ribonucleoside 5'-diphosphate + [thioredoxin]-dithiol [RHEA:23252]
